Other glycan degradation - Streptomyces buecherae
KEGG pathway sby00511
Organism: Streptomyces buecherae (Prokaryotes > Bacteria > Actinomycetota > Streptomyces)
Projected from a reference pathway through KEGG orthologs, so not all of it need apply to this organism.
Class: Metabolism > Glycan biosynthesis and metabolism

[Genes]
  H7H31_26170: exo-alpha-sialidase [K01186; EC 3.2.1.18]
  H7H31_29300: exo-alpha-sialidase [K01186; EC 3.2.1.18]
  H7H31_11995: exo-alpha-sialidase [K01186; EC 3.2.1.18]
  H7H31_30215: DUF4981 domain-containing protein [K01190; EC 3.2.1.23]
  H7H31_21190: family 20 glycosylhydrolase [K12373; EC 3.2.1.52]
  H7H31_07345: alpha-mannosidase [K01191; EC 3.2.1.24]
